L-arginine biosynthesis in Pacificitalea manganoxidans

Class: Amino-acid biosynthesis. Proteins placed by automatic annotation (unreviewed entries).

Sub-pathway: N(2)-acetyl-L-ornithine from L-glutamate
Step 1 of 4: amino-acid N-acetyltransferase (EC 2.3.1.1); glutamate N-acetyltransferase (EC 2.3.1.35). Genes: argJ (CBW24_01855, A0A291LVY9)
  L-glutamate + acetyl-CoA = N-acetyl-L-glutamate + CoA + H(+) [RHEA:24292]
  N(2)-acetyl-L-ornithine + L-glutamate = N-acetyl-L-glutamate + L-ornithine [RHEA:15349]
Step 2 of 4: acetylglutamate kinase (EC 2.7.2.8). Genes: argB (CBW24_13445, A0A291M2F8)
  N-acetyl-L-glutamate + ATP = N-acetyl-L-glutamyl 5-phosphate + ADP [RHEA:14629]
Step 3 of 4: N-acetyl-gamma-glutamyl-phosphate reductase (EC 1.2.1.38). Genes: argC (CBW24_09595, A0A291LZV2)
  N-acetyl-L-glutamate 5-semialdehyde + phosphate + NADP(+) = N-acetyl-L-glutamyl 5-phosphate + NADPH + H(+) [RHEA:21588]
Step 4 of 4: acetylornithine transaminase (EC 2.6.1.11). Genes: argD (CBW24_02495, A0A291LWA1)
  N(2)-acetyl-L-ornithine + 2-oxoglutarate = N-acetyl-L-glutamate 5-semialdehyde + L-glutamate [RHEA:18049]

Sub-pathway: carbamoyl phosphate from bicarbonate
Step 1 of 1: carbamoyl-phosphate synthase (glutamine-hydrolyzing) (EC 6.3.5.5). Genes: carA (CBW24_05270, A0A291LXV4)
  hydrogencarbonate + L-glutamine + 2 ATP + H2O = carbamoyl phosphate + L-glutamate + 2 ADP + phosphate + 2 H(+) [RHEA:18633]
  L-glutamine + H2O = L-glutamate + NH4(+) [RHEA:15889]
Step 1 of 1: carbamoyl-phosphate synthase (glutamine-hydrolyzing) (EC 6.3.5.5); carbamoyl-phosphate synthase (ammonia) (EC 6.3.4.16). Genes: carB (CBW24_10445, A0A291M0A6)
  hydrogencarbonate + L-glutamine + 2 ATP + H2O = carbamoyl phosphate + L-glutamate + 2 ADP + phosphate + 2 H(+) [RHEA:18633]
  hydrogencarbonate + NH4(+) + 2 ATP = carbamoyl phosphate + 2 ADP + phosphate + 2 H(+) [RHEA:18029]

Sub-pathway: L-arginine from L-ornithine and carbamoyl phosphate
Step 2 of 3: argininosuccinate synthase (EC 6.3.4.5). Genes: argG (CBW24_00530, A0A291LVB8)
  L-citrulline + L-aspartate + ATP = 2-(N(omega)-L-arginino)succinate + AMP + diphosphate + H(+) [RHEA:10932]
Step 3 of 3: argininosuccinate lyase (EC 4.3.2.1). Genes: argH (CBW24_13825, A0A291M248)
  2-(N(omega)-L-arginino)succinate = fumarate + L-arginine [RHEA:24020]
